Organism: Brassica napus
Source: MapMan bin assignment (PLAZA 5.0)

Genes assigned to this bin (8):
C04p55950, C09p42970, A04p20240, C02p18600, A09p55370, A10p10680, C08p38290, A02p11240

MapMan bin: Protein homeostasis > proteolysis > metallopeptidase activities > FtsH endopeptidase activities > FtsH mitochondrial protease complexes > component FtsH4/11
Identifier: 19.4.5.8.1.1
Parent bin: Protein homeostasis > proteolysis > metallopeptidase activities > FtsH endopeptidase activities > FtsH mitochondrial protease complexes
